A KEGG organism pathway
Organism: Corynebacterium breve (Prokaryotes > Bacteria > Actinomycetota > Corynebacterium)
Genes are placed on KEGG's reference pathway by orthology. The organism may not use every step.

Reaction sequence 1:
Step 1: D-Glyceraldehyde 3-phosphate + Pyruvate <=> 1-Deoxy-D-xylulose 5-phosphate. Pyruvate + D-Glyceraldehyde 3-phosphate <=> 1-Deoxy-D-xylulose 5-phosphate + CO2 (R05636, EC 2.2.1.7). Catalysed by 1-deoxy-D-xylulose-5-phosphate synthase: dxs (QP027_06295).
Step 2: 1-Deoxy-D-xylulose 5-phosphate => 2-C-Methyl-D-erythritol 4-phosphate. 2-C-Methyl-D-erythritol 4-phosphate + NADP+ <=> 1-Deoxy-D-xylulose 5-phosphate + NADPH + H+ (R05688, EC 1.1.1.267). Catalysed by 1-deoxy-D-xylulose-5-phosphate reductoisomerase: dxr (QP027_06930).
Step 3: 2-C-Methyl-D-erythritol 4-phosphate => 4-(Cytidine 5'-diphospho)-2-C-methyl-D-erythritol. 2-C-Methyl-D-erythritol 4-phosphate + CTP <=> 4-(Cytidine 5'-diphospho)-2-C-methyl-D-erythritol + Diphosphate (R05633, EC 2.7.7.60). Catalysed by 2-C-methyl-D-erythritol 4-phosphate cytidylyltransferase: ispD (QP027_09575).
Step 4: 4-(Cytidine 5'-diphospho)-2-C-methyl-D-erythritol => 2-Phospho-4-(cytidine 5'-diphospho)-2-C-methyl-D-erythritol. 4-(Cytidine 5'-diphospho)-2-C-methyl-D-erythritol + ATP <=> 2-Phospho-4-(cytidine 5'-diphospho)-2-C-methyl-D-erythritol + ADP (R05634, EC 2.7.1.148). Catalysed by 4-diphosphocytidyl-2-C-methyl-D-erythritol kinase: QP027_03335.
Step 5: 2-Phospho-4-(cytidine 5'-diphospho)-2-C-methyl-D-erythritol => 2-C-Methyl-D-erythritol 2,4-cyclodiphosphate. 2-Phospho-4-(cytidine 5'-diphospho)-2-C-methyl-D-erythritol <=> 2-C-Methyl-D-erythritol 2,4-cyclodiphosphate + CMP (R05637, EC 4.6.1.12). Catalysed by 2-C-methyl-D-erythritol 2,4-cyclodiphosphate synthase: ispF (QP027_09570).
Step 6: 2-C-Methyl-D-erythritol 2,4-cyclodiphosphate => 1-Hydroxy-2-methyl-2-butenyl 4-diphosphate. 2-C-Methyl-D-erythritol 2,4-cyclodiphosphate + 2 Reduced ferredoxin <=> 1-Hydroxy-2-methyl-2-butenyl 4-diphosphate + H2O + 2 Oxidized ferredoxin (R08689, EC 1.17.7.1). Catalysed by (E)-4-hydroxy-3-methylbut-2-enyl-diphosphate synthase: ispG (QP027_06920). Alternatively: 1-Hydroxy-2-methyl-2-butenyl 4-diphosphate + H2O + Oxidized flavodoxin <=> 2-C-Methyl-D-erythritol 2,4-cyclodiphosphate + Reduced flavodoxin (R10859, EC 1.17.7.3). Catalysed by (E)-4-hydroxy-3-methylbut-2-enyl-diphosphate synthase: ispG.
Step 7: 1-Hydroxy-2-methyl-2-butenyl 4-diphosphate => Isopentenyl diphosphate. 1-Hydroxy-2-methyl-2-butenyl 4-diphosphate + 2 Reduced ferredoxin + 2 H+ <=> Isopentenyl diphosphate + 2 Oxidized ferredoxin + H2O (R05884, EC 1.17.7.4). Catalysed by 4-hydroxy-3-methylbut-2-en-1-yl diphosphate reductase: QP027_03735.
Step 8: Isopentenyl diphosphate <=> Dimethylallyl diphosphate (R01123, EC 5.3.3.2). Catalysed by isopentenyl-diphosphate Delta-isomerase: idi (QP027_08225).

Reaction sequence 2:
Step 1: Dimethylallyl diphosphate + Isopentenyl diphosphate => Geranyl diphosphate. Dimethylallyl diphosphate + Isopentenyl diphosphate <=> Diphosphate + Geranyl diphosphate (R01658, EC 2.5.1.1). Catalysed by geranylgeranyl diphosphate synthase, type I: QP027_07550.
Step 2: Geranyl diphosphate + Isopentenyl diphosphate => trans,trans-Farnesyl diphosphate. Geranyl diphosphate + Isopentenyl diphosphate <=> Diphosphate + trans,trans-Farnesyl diphosphate (R02003, EC 2.5.1.10). Catalysed by geranylgeranyl diphosphate synthase, type I: QP027_07550.
Step 3: trans,trans-Farnesyl diphosphate + Isopentenyl diphosphate => Geranylgeranyl diphosphate. trans,trans-Farnesyl diphosphate + Isopentenyl diphosphate <=> Diphosphate + Geranylgeranyl diphosphate (R02061, EC 2.5.1.29). Catalysed by geranylgeranyl diphosphate synthase, type I: QP027_07550.

Further reactions:
* Acetyl-CoA <=> Acetoacetyl-CoA. 2 Acetyl-CoA <=> CoA + Acetoacetyl-CoA (R00238, EC 2.3.1.9). Catalysed by acetyl-CoA C-acetyltransferase: QP027_03090, QP027_08625, QP027_11140, QP027_11305.
* Geranyl diphosphate + Isopentenyl diphosphate => 2-cis,6-trans-Farnesyl diphosphate. Geranyl diphosphate + Isopentenyl diphosphate <=> 2-cis,6-trans-Farnesyl diphosphate + Diphosphate (R08528, EC 2.5.1.68). Catalysed by short-chain Z-isoprenyl diphosphate synthase: QP027_03645.
* 1-Hydroxy-2-methyl-2-butenyl 4-diphosphate => Dimethylallyl diphosphate. Dimethylallyl diphosphate + 2 Oxidized ferredoxin + H2O <=> 1-Hydroxy-2-methyl-2-butenyl 4-diphosphate + 2 Reduced ferredoxin + 2 H+ (R08210, EC 1.17.7.4). Catalysed by 4-hydroxy-3-methylbut-2-en-1-yl diphosphate reductase: QP027_03735.
* trans,trans-Farnesyl diphosphate => di-trans,poly-cis-Undecaprenyl diphosphate. trans,trans-Farnesyl diphosphate + 8 Isopentenyl diphosphate <=> di-trans,poly-cis-Undecaprenyl diphosphate + 8 Diphosphate (R06447, EC 2.5.1.31). Catalysed by undecaprenyl diphosphate synthase: QP027_08065.

Compounds on the reference map, across all species:
Pyruvate; Acetyl-CoA; D-Glyceraldehyde 3-phosphate; Isopentenyl diphosphate; Dimethylallyl diphosphate; Acetoacetyl-CoA; Geranyl diphosphate; Geranylgeranyl diphosphate; (S)-3-Hydroxy-3-methylglutaryl-CoA; (R)-Mevalonate; trans,trans-Farnesyl diphosphate; (R)-5-Phosphomevalonate; (2E,6E)-Farnesol; (R)-5-Diphosphomevalonate; all-trans-Hexaprenyl diphosphate; cis-1,4-Polyisoprene; 2-trans,6-trans-Farnesal; all-trans-Nonaprenyl diphosphate; all-trans-Octaprenyl diphosphate; all-trans-Heptaprenyl diphosphate; Protein C-terminal S-farnesyl-L-cysteine; di-trans,poly-cis-Undecaprenyl diphosphate; Protein C-terminal S-farnesyl-L-cysteine methyl ester; Phytyl diphosphate; ditrans,polycis-Polyprenyl diphosphate; Polyprenol; 2-C-Methyl-D-erythritol 4-phosphate; 4-(Cytidine 5'-diphospho)-2-C-methyl-D-erythritol; 2-Phospho-4-(cytidine 5'-diphospho)-2-C-methyl-D-erythritol; 1-Deoxy-D-xylulose 5-phosphate; 2-C-Methyl-D-erythritol 2,4-cyclodiphosphate; 1-Hydroxy-2-methyl-2-butenyl 4-diphosphate; Isoprene; 2-cis,6-trans-Farnesyl diphosphate; all-trans-Decaprenyl diphosphate; trans,octacis-Decaprenyl diphosphate; Farnesylcysteine; 2-cis,6-cis-Farnesyl diphosphate; tritrans,heptacis-Undecaprenyl diphosphate; trans,polycis-Polyprenyl diphosphate; S-Farnesyl protein; trans,trans-Farnesyl phosphate; Isopentenyl phosphate; (R)-Mevalonate 3-phosphate; (R)-Mevalonate 3,5-bisphosphate; trans-Anhydromevalonate 5-phosphate

Name of this pathway: Terpenoid backbone biosynthesis - Corynebacterium breve
KEGG pathway cbre00900
Class: Metabolism > Metabolism of terpenoids and polyketides

Terpenoids, also known as isoprenoids, are a large class of natural products consisting of isoprene (C5) units. There are two biosynthetic pathways, the mevalonate pathway and the non-mevalonate pathway or the MEP/DOXP pathway, for the terpenoid building blocks: isopentenyl diphosphate (IPP) and dimethylallyl diphosphate (DMAPP). The action of prenyltransferases then generates higher-order building blocks: geranyl diphosphate (GPP), farsenyl diphosphate (FPP), and geranylgeranyl diphosphate (GGPP), which are the precursors of monoterpenoids (C10), sesquiterpenoids (C15), and diterpenoids (C20), respectively. Condensation of these building blocks gives rise to the precursors of sterols (C30) and carotenoids (C40). The MEP/DOXP pathway is absent in higher animals and fungi, but in green plants the MEP/DOXP and mevalonate pathways co-exist in separate cellular compartments. The MEP/DOXP pathway, operating in the plastids, is responsible for the formation of essential oil monoterpenes and linalyl acetate, some sesquiterpenes, diterpenes, and carotenoids and phytol. The mevalonate pathway, operating in the cytosol, gives rise to triterpenes, sterols, and most sesquiterpenes.

Modules complete in this genome:
* C10-C20 isoprenoid biosynthesis, bacteria (M00364)
* C10-C20 isoprenoid biosynthesis, archaea (M00365)
* C5 isoprenoid biosynthesis, non-mevalonate pathway (M00096)

Related pathways:
* Glycolysis / Gluconeogenesis; Ubiquinone and other terpenoid-quinone biosynthesis; Cysteine and methionine metabolism
